One subsystem of AGORA2 Eremococcus coleocola ACS 139 V Col8, a genome-scale metabolic model of Eremococcus coleocola ACS 139 V Col8, version 2.01: 38 reactions and 18 genes.

1. CDP-glycerol polyglycerophosphate glycerophosphotransferase
   N-Acetyl-beta-D-mannosaminyl-1,4-N-acetyl-D- glucosaminyldiphosphoundecaprenol + 45 CDPglycerol <=> 45 CMP + 45 H+ + Prenol-45n teichoic acid  (cytosol)

2. D-alanine-polyphosphoribitol ligase
   45 D-alanine + 45 ATP + Prenol-45n teichoic acid => 45 AMP + 45 H2O + 45 Diphosphate + Prenol-45n teichoic acid-alanine substituted  (cytosol)

3. Teichoic acid D-alanine substituted export
   Peptidoglycan polymer (n-1 subunits) + Prenol-45n teichoic acid-alanine substituted <=> glycerol teichoic acid (n=45), linked, D-ala substituted + Undecaprenyl phosphate  (cytosol)

4. UDP-N-acetylglucosamine:undecaprenylphosphate N-acetylglucosamine -1-phosphate transferase, EC 2.7.8.33
   UDP-N-acetyl-alpha-D-glucosamine(2-) + Undecaprenyl phosphate => UMP + Undecaprenyl diphospho N-acetyl-glucosamine  (cytosol)
   Genes: HMPREF9257_RS03515

5. Minor teichoic acid synthesis (n=30)
   H2O + 30 UDP-N-acetyl-D-galactosamine(2-) + 30 UDPglucose <=> minor teichoic acid (acetylgalactosamine glucose phosphate, n=30) + 30 UDP + 30 UMP  (cytosol)

6. teichuronic acid n=45 unlinked GalNAc-GlcA repeated
   45 UDP-N-acetyl-D-galactosamine(2-) + 45 UDP-D-glucuronate <=> 45 H+ + teichuronic acid (GlcA + GalNac, 45 repeating unit) + 45 UDP + 45 UMP  (cytosol)
   Genes: unknown genes and HMPREF9257_RS05810 and unknown gene

7. phospho-N-acetylmuramoyl-pentapeptide-transferase (gamma-glutamate), EC 2.7.8.13
   UDP-N-acetylmuramoyl-L-alanyl-gamma-D-glutamyl-L-lysyl-D-alanyl-D-alanine + Undecaprenyl phosphate => Undecaprenyl-diphospho-N-acetylmuramoyl-L-alanyl-gamma-D-glutamyl-L-lysyl-D-alanyl-D-alanine + UMP  (cytosol)
   Genes: HMPREF9257_RS04680

8. UDP-N-acetylglucosamine-N-acetylmuramyl-(pentapeptide)pyrophosphoryl-undecaprenol N-acetylglucosamine transferase, EC 2.4.1.227
   Undecaprenyl-diphospho-N-acetylmuramoyl-L-alanyl-gamma-D-glutamyl-L-lysyl-D-alanyl-D-alanine + UDP-N-acetyl-alpha-D-glucosamine(2-) => H+ + Undecaprenyl-diphospho-N-acetylmuramoyl-(N-acetylglucosamine)-L-alanyl-gamma-D-glutamyl-L-lysyl-D-alanyl-D-alanine + UDP  (cytosol)
   Genes: HMPREF9257_RS04670

9. glutamine synthetase (uaaGgla), EC 6.3.1.2
   ATP + Ammonium + Undecaprenyl-diphospho-N-acetylmuramoyl-(N-acetylglucosamine)-L-alanyl-gamma-D-glutamyl-L-lysyl-D-alanyl-D-alanine => ADP + H+ + phosphate + Undecaprenyl-diphospho-N-acetylmuramoyl-(N-acetylglucosamine)-L-alanyl-D-isoglutaminyl-L-lysyl-D-alanyl-D-alanine  (cytosol)
   Genes: HMPREF9257_RS01210

10. phospho-N-acetylmuramoyl-pentapeptide-transferase (meso-2,6-diaminopimelate), EC 2.7.8.13
   Undecaprenyl phosphate + UDP-N-acetylmuramoyl-L-alanyl-D-glutamyl-meso-2,6-diaminopimeloyl-D-alanyl-D-alanine => Undecaprenyl-diphospho-N-acetylmuramoyl-L-alanyl-D-glutamyl-meso-2,6-diaminopimeloyl-D-alanyl-D-alanine + UMP  (cytosol)
   Genes: HMPREF9257_RS04680

11. UDP-N-acetylglucosamine-N-acetylmuramyl-(pentapeptide)pyrophosphoryl-undecaprenol N-acetylglucosamine transferase, EC 2.4.1.227
   UDP-N-acetyl-alpha-D-glucosamine(2-) + Undecaprenyl-diphospho-N-acetylmuramoyl-L-alanyl-D-glutamyl-meso-2,6-diaminopimeloyl-D-alanyl-D-alanine => H+ + Undecaprenyl-diphospho-N-acetylmuramoyl-(N-acetylglucosamine)-L-ala-D-glu-meso-2,6-diaminopimeloyl-D-ala-D-ala + UDP  (cytosol)
   Genes: HMPREF9257_RS04670

12. glutamine synthetase (uaagmda), EC 6.3.1.2
   ATP + Ammonium + Undecaprenyl-diphospho-N-acetylmuramoyl-(N-acetylglucosamine)-L-ala-D-glu-meso-2,6-diaminopimeloyl-D-ala-D-ala => ADP + H+ + phosphate + Undecaprenyl-diphospho-N-acetylmuramoyl-(N-acetylglucosamine)-L-alanyl-D-glutaminyl-meso-2,6-diaminopimeloyl-D-alanyl-D-alanine  (cytosol)
   Genes: HMPREF9257_RS01210

13. Peptidoglycan subunit synthesis
   Peptidoglycan polymer (n-1 subunits) + H+ + Undecaprenyl-diphospho-N-acetylmuramoyl-(N-acetylglucosamine)-L-ala-D-glu-meso-2,6-diaminopimeloyl-D-ala-D-ala => Peptidoglycan polymer (n subunits) + CO2 + Undecaprenyl diphosphate  (cytosol)
   Genes: HMPREF9257_RS00830 or HMPREF9257_RS00290 or HMPREF9257_RS06280

14. undecaprenyl-diphosphatase, EC 3.6.1.27
   H2O + Undecaprenyl diphosphate => H+ + phosphate + Undecaprenyl phosphate  (cytosol)
   Genes: HMPREF9257_RS04805

15. Teichoic acid glucose substituted export
   Peptidoglycan polymer (n-1 subunits) + Prenol-45n teichoic acid-glucose substituted <=> glycerol teichoic acid (n=45), linked, glucose substituted + Undecaprenyl phosphate  (cytosol)

16. Teichoic acid unsubstituted export
   Peptidoglycan polymer (n-1 subunits) + Prenol-45n teichoic acid <=> glycerol teichoic acid (n=45), linked, unsubstituted + Undecaprenyl phosphate  (cytosol)

17. Polyglycerol-phosphate alpha-glucosyltransferase
   Prenol-45n teichoic acid + 45 UDPglucose <=> 45 H+ + Prenol-45n teichoic acid-glucose substituted + 45 UDP  (cytosol)

18. glucosamine-1-phosphate N-acetyltransferase, EC 2.3.1.157
   Acetyl-CoA + D-Glucosamine 1-phosphate => N-Acetyl-D-glucosamine 1-phosphate + CoA + H+  (cytosol)
   Genes: HMPREF9257_RS02505 and HMPREF9257_RS02505

19. glutamine synthetase (uaaAgld), EC 6.3.1.2
   ATP + Ammonium + Undecaprenyl-diphospho-N-acetylmuramoyl-(N-acetylglucosamine)-L-alanyl-D-glutamyl-L-lysyl-D-alanyl-D-alanine => ADP + H+ + phosphate + Undecaprenyl-diphospho-N-acetylmuramoyl-(N-acetylglucosamine)-L-alanyl-D-glutaminyl-L-lysyl-D-alanyl-D-alanine  (cytosol)
   Genes: HMPREF9257_RS01210

20. Hexadecanoyl(palmitoyl)-glycerol-3-phosphate O-acyltransferase
   Glycerol 3-phosphate + fa6coa,Iso-C16:0 CoA Isohexadecanoyl-CoA <=> 1-hexadecanoyl-sn-glycerol 3-phosphate + CoA  (cytosol)
   Genes: HMPREF9257_RS03810 and HMPREF9257_RS04195

21. phosphoglucosamine mutase, EC 5.4.2.10
   D-Glucosamine 1-phosphate <=> D-Glucosamine 6-phosphate  (cytosol)
   Genes: HMPREF9257_RS02645

22. Stearoyl-glycerol-3-phosphate O-acyltransferase
   Glycerol 3-phosphate + Stearoyl-CoA (n-C18:0CoA) => 1-octadecanoyl-sn-glycerol 3-phosphate + CoA  (cytosol)
   Genes: HMPREF9257_RS03810 and HMPREF9257_RS04195

23. Tetradecanoyl-CoA(myristoyl)-glycerol-3-phosphate O-acyltransferase
   Glycerol 3-phosphate + Tetradecanoyl-CoA (n-C14:0CoA) <=> 1-tetradecanoyl-sn-glycerol 3-phosphate + CoA  (cytosol)
   Genes: HMPREF9257_RS04195 and HMPREF9257_RS03810

24. myristoyl-lipoteichoic acid synthesis (n=24), linked, N-acetylglucosamine substituted, EC 2.7.8.-
   Myristoyllipoteichoic acid (n=24), linked, unsubstituted + 24 UDP-N-acetyl-alpha-D-glucosamine(2-) <=> 24 H+ + Myristoyllipoteichoic acid (n=24), linked, N-acetyl-D-glucosamine + 24 UDP  (cytosol)
   Genes: HMPREF9257_RS03515

25. palmitoyl-lipoteichoic acid synthesis (n=24), linked, N-acetylglucosamine substituted, EC 2.7.8.-
   Palmitoyllipoteichoic acid (n=24), linked, unsubstituted + 24 UDP-N-acetyl-alpha-D-glucosamine(2-) <=> 24 H+ + Palmitoyllipoteichoic acid (n=24), linked, N-acetyl-D-glucosamine + 24 UDP  (cytosol)
   Genes: HMPREF9257_RS03515

26. stearoyl-lipoteichoic acid synthesis (n=24), linked, N-acetylglucosamine substituted, EC 2.7.8.-
   Stearoyllipoteichoic acid (n=24), linked, unsubstituted + 24 UDP-N-acetyl-alpha-D-glucosamine(2-) <=> 24 H+ + Stearoyllipoteichoic acid (n=24), linked, N-acetyl-D-glucosamine + 24 UDP  (cytosol)
   Genes: HMPREF9257_RS03515

27. anteisopentadecanoyl-lipoteichoic acid synthesis (n=24), linked, N-acetylglucosamine substituted, EC 2.7.8.-
   Anteisopentadecanoyllipoteichoic acid (n=24), linked, unsubstituted + 24 UDP-N-acetyl-alpha-D-glucosamine(2-) <=> Anteisopentadecanoyllipoteichoic acid (n=24), linked, N-acetyl-D-glucosamine + 24 H+ + 24 UDP  (cytosol)
   Genes: HMPREF9257_RS03515

28. anteisoheptadecanoyl-lipoteichoic acid synthesis (n=24), linked, N-acetylglucosamine substituted, EC 2.7.8.-
   Anteisoheptadecanoyllipoteichoic acid (n=24), linked, unsubstituted + 24 UDP-N-acetyl-alpha-D-glucosamine(2-) <=> Anteisoheptadecanoyllipoteichoic acid (n=24), linked, N-acetyl-D-glucosamine + 24 H+ + 24 UDP  (cytosol)
   Genes: HMPREF9257_RS03515

29. isotetradecanoyl-lipoteichoic acid synthesis (n=24), linked, N-acetylglucosamine substituted, EC 2.7.8.-
   Isotetradecanoyllipoteichoic acid (n=24), linked, unsubstituted + 24 UDP-N-acetyl-alpha-D-glucosamine(2-) <=> 24 H+ + Isotetradecanoyllipoteichoic acid (n=24), linked, N-acetyl-D-glucosamine + 24 UDP  (cytosol)
   Genes: HMPREF9257_RS03515

30. isopentadecanoyl-lipoteichoic acid synthesis (n=24), linked, N-acetylglucosamine substituted, EC 2.7.8.-
   Isopentadecanoyllipoteichoic acid (n=24), linked, unsubstituted + 24 UDP-N-acetyl-alpha-D-glucosamine(2-) <=> 24 H+ + Isopentadecanoyllipoteichoic acid (n=24), linked, N-acetyl-D-glucosamine + 24 UDP  (cytosol)
   Genes: HMPREF9257_RS03515

31. isohexadecanoyl-lipoteichoic acid synthesis (n=24), linked, N-acetylglucosamine substituted, EC 2.7.8.-
   Isohexadecanoyllipoteichoic acid (n=24), linked, unsubstituted + 24 UDP-N-acetyl-alpha-D-glucosamine(2-) <=> 24 H+ + Isohexadecanoyllipoteichoic acid (n=24), linked, N-acetyl-D-glucosamine + 24 UDP  (cytosol)
   Genes: HMPREF9257_RS03515

32. isoheptadecanoyl-lipoteichoic acid synthesis (n=24), linked, N-acetylglucosamine substituted, EC 2.7.8.-
   Isoheptadecanoyllipoteichoic acid (n=24), linked, unsubstituted + 24 UDP-N-acetyl-alpha-D-glucosamine(2-) <=> 24 H+ + Isoheptadecanoyllipoteichoic acid (n=24), linked, N-acetyl-D-glucosamine + 24 UDP  (cytosol)
   Genes: HMPREF9257_RS03515

33. UDP-N-acetylenolpyruvoylglucosamine reductase, EC 1.1.1.158
   H+ + NADPH + UDP-N-acetyl-3-O-(1-carboxyvinyl)-D-glucosamine => NADP+ + UDP-N-acetylmuramate  (cytosol)
   Genes: HMPREF9257_RS03655

34. UDP-N-acetylmuramoyl-L-alanine synthetase, EC 6.3.2.8
   L-alanine + ATP + UDP-N-acetylmuramate => ADP + H+ + phosphate + UDP-N-acetylmuramoyl-L-alanine  (cytosol)
   Genes: HMPREF9257_RS05285

35. UDP-N-acetylmuramoyl-L-alanyl-D-glutamate synthetase, EC 6.3.2.9
   ATP + D-Glutamate + UDP-N-acetylmuramoyl-L-alanine => ADP + H+ + phosphate + UDP-N-acetylmuramoyl-L-alanyl-D-glutamate  (cytosol)
   Genes: HMPREF9257_RS04675

36. UDP-N-acetylmuramoyl-L-alanyl-D-glutamyl-meso-2,6-diaminopimelate synthetase, EC 6.3.2.13
   meso-2,6-Diaminoheptanedioate + ATP + UDP-N-acetylmuramoyl-L-alanyl-D-glutamate => ADP + H+ + phosphate + UDP-N-acetylmuramoyl-L-alanyl-D-gamma-glutamyl-meso-2,6-diaminopimelate  (cytosol)
   Genes: HMPREF9257_RS04685

37. UDP-N-acetylmuramoyl-L-alanyl-D-glutamyl-meso-2,6-diaminopimeloyl-D-alanyl-D-alanine synthetase, EC 6.3.2.15
   D-Alanyl-D-alanine + ATP + UDP-N-acetylmuramoyl-L-alanyl-D-gamma-glutamyl-meso-2,6-diaminopimelate => ADP + H+ + phosphate + UDP-N-acetylmuramoyl-L-alanyl-D-glutamyl-meso-2,6-diaminopimeloyl-D-alanyl-D-alanine  (cytosol)

38. Undecaprenyl diphosphate synthase, EC 2.5.1.31
   Farnesyl diphosphate + 8 Isopentenyl diphosphate => 8 Diphosphate + Undecaprenyl diphosphate  (cytosol)
   Genes: HMPREF9257_RS06505

Genes: HMPREF9257_RS03515, HMPREF9257_RS02505, HMPREF9257_RS01210, HMPREF9257_RS03810, HMPREF9257_RS04195, HMPREF9257_RS04680, HMPREF9257_RS00830, HMPREF9257_RS00290, HMPREF9257_RS06280, HMPREF9257_RS02645, HMPREF9257_RS05810, HMPREF9257_RS04685, HMPREF9257_RS04670, HMPREF9257_RS04675, HMPREF9257_RS05285, HMPREF9257_RS03655, HMPREF9257_RS04805, HMPREF9257_RS06505

Subsystem: Cell wall biosynthesis